Lipoic acid metabolism - Geomonas paludis
KEGG pathway gpl00785
Organism: Geomonas paludis (Prokaryotes > Bacteria > Thermodesulfobacteriota > Geomonas)
Projected from a reference pathway through KEGG orthologs, so not all of it need apply to this organism.
Class: Metabolism > Metabolism of cofactors and vitamins

## Pyruvate oxidation, pyruvate => acetyl-CoA (module M00307, complete in this genome)
1. Pyruvate + Thiamin diphosphate => 2-(alpha-Hydroxyethyl)thiamine diphosphate. Pyruvate + Thiamin diphosphate <=> 2-(alpha-Hydroxyethyl)thiamine diphosphate + CO2 (R00014, EC 1.2.4.1). Catalysed by pyruvate dehydrogenase E1 component subunit alpha: pdhA (M1B72_10395), pdhA (M1B72_19445); pyruvate dehydrogenase E1 component subunit beta: M1B72_10415, M1B72_19440.
2. 2-(alpha-Hydroxyethyl)thiamine diphosphate + Enzyme N6-(lipoyl)lysine <=> [Dihydrolipoyllysine-residue acetyltransferase] S-acetyldihydrolipoyllysine + Thiamin diphosphate (R03270, EC 1.2.4.1). Catalysed by pyruvate dehydrogenase E1 component subunit alpha: pdhA; pyruvate dehydrogenase E1 component subunit beta: M1B72_10415, M1B72_19440.
3. [Dihydrolipoyllysine-residue acetyltransferase] S-acetyldihydrolipoyllysine => Acetyl-CoA + Enzyme N6-(dihydrolipoyl)lysine. Acetyl-CoA + Enzyme N6-(dihydrolipoyl)lysine <=> CoA + [Dihydrolipoyllysine-residue acetyltransferase] S-acetyldihydrolipoyllysine (R02569, EC 2.3.1.12). Catalysed by pyruvate dehydrogenase E2 component (dihydrolipoyllysine-residue acetyltransferase): M1B72_10420, M1B72_19435.
Alternative to steps 1-3: Pyruvate => Acetyl-CoA. Pyruvate + CoA + NAD+ <=> Acetyl-CoA + CO2 + NADH + H+ (R00209, EC 1.2.1.104). Catalysed by pyruvate dehydrogenase E1 component subunit alpha: pdhA; pyruvate dehydrogenase E1 component subunit beta: M1B72_10415, M1B72_19440; dihydrolipoyl dehydrogenase: lpdA (M1B72_18140); pyruvate dehydrogenase E2 component (dihydrolipoyllysine-residue acetyltransferase): M1B72_10420, M1B72_19435. Alternatively: 2 Reduced ferredoxin + Acetyl-CoA + CO2 + 2 H+ <=> 2 Oxidized ferredoxin + Pyruvate + CoA (R01196, EC 1.2.7.1). Catalysed by pyruvate ferredoxin oxidoreductase alpha subunit: M1B72_17805; pyruvate ferredoxin oxidoreductase beta subunit: M1B72_17800; pyruvate-ferredoxin/flavodoxin oxidoreductase: nifJ (M1B72_00320), nifJ (M1B72_16325), nifJ (M1B72_21315). Alternatively: Pyruvate + CoA + Oxidized flavodoxin <=> Acetyl-CoA + CO2 + Reduced flavodoxin (R10866, EC 1.2.8.1). Catalysed by pyruvate-ferredoxin/flavodoxin oxidoreductase: nifJ.
4. Enzyme N6-(dihydrolipoyl)lysine <=> Enzyme N6-(lipoyl)lysine. Enzyme N6-(dihydrolipoyl)lysine + NAD+ <=> Enzyme N6-(lipoyl)lysine + NADH + H+ (R07618, EC 1.8.1.4). Catalysed by dihydrolipoyl dehydrogenase: lpdA.

## Lipoic acid biosynthesis, plants and bacteria, octanoyl-ACP => dihydrolipoyl-E2/H (module M00881, complete in this genome)
1. Octanoyl-[acp] => [Lipoyl-carrier protein E2]-N6-octanoyl-L-lysine. Octanoyl-[acp] + Lipoyl-carrier protein E2 <=> [Lipoyl-carrier protein E2]-N6-octanoyl-L-lysine + Acyl-carrier protein (R12427, EC 2.3.1.181). Catalysed by lipoyl(octanoyl) transferase: lipB (M1B72_18135).
2. [Lipoyl-carrier protein E2]-N6-octanoyl-L-lysine => Enzyme N6-(dihydrolipoyl)lysine. [Lipoyl-carrier protein E2]-N6-octanoyl-L-lysine + [Fe-S] cluster scaffold protein carrying a [4Fe-4S]2+ cluster + 2 S-Adenosyl-L-methionine + 2 Reduced [2Fe-2S] ferredoxin + 8 H+ <=> Enzyme N6-(dihydrolipoyl)lysine + [Fe-S] cluster scaffold protein + 2 Hydrogen sulfide + 4 Fe2+ + 2 L-Methionine + 2 5'-Deoxyadenosine + 2 Oxidized [2Fe-2S] ferredoxin (R12423, EC 2.8.1.8). Catalysed by lipoyl synthase: lipA (M1B72_19750).
3. From the substrate of step 1: Octanoyl-[acp] => [Glycine cleavage system H]-N6-octanoyl-L-lysine. Octanoyl-[acp] + Glycine cleavage system H <=> [Glycine cleavage system H]-N6-octanoyl-L-lysine + Acyl-carrier protein (R12428, EC 2.3.1.181). Catalysed by lipoyl(octanoyl) transferase: lipB; lipoyl(octanoyl) transferase: M1B72_19755.
4. [Glycine cleavage system H]-N6-octanoyl-L-lysine => Dihydrolipoylprotein. [Glycine cleavage system H]-N6-octanoyl-L-lysine + [Fe-S] cluster scaffold protein carrying a [4Fe-4S]2+ cluster + 2 S-Adenosyl-L-methionine + 2 Reduced [2Fe-2S] ferredoxin + 8 H+ <=> Dihydrolipoylprotein + [Fe-S] cluster scaffold protein + 2 Hydrogen sulfide + 4 Fe2+ + 2 L-Methionine + 2 5'-Deoxyadenosine + 2 Oxidized [2Fe-2S] ferredoxin (R12424, EC 2.8.1.8). Catalysed by lipoyl synthase: lipA.

## Glycine cleavage system (module M00621, complete in this genome)
1. Glycine + Lipoylprotein <=> [Protein]-S8-aminomethyldihydrolipoyllysine + CO2 (R03425, EC 1.4.4.2). Catalysed by glycine cleavage system P protein (glycine dehydrogenase) subunit 1: gcvPA (M1B72_19765); glycine cleavage system P protein (glycine dehydrogenase) subunit 2: gcvPB (M1B72_19760).
2. [Protein]-S8-aminomethyldihydrolipoyllysine + Tetrahydrofolate <=> Dihydrolipoylprotein + 5,10-Methylenetetrahydrofolate + Ammonia (R04125, EC 2.1.2.10). Catalysed by glycine cleavage system T protein (aminomethyltransferase): gcvT (M1B72_19775).
3. Dihydrolipoylprotein <=> Lipoylprotein. Dihydrolipoylprotein + NAD+ <=> Lipoylprotein + NADH + H+ (R03815, EC 1.8.1.4). Catalysed by dihydrolipoyl dehydrogenase: lpdA.
4. From the substrate of step 2: Glycine + Tetrahydrofolate => Ammonia + 5,10-Methylenetetrahydrofolate. Glycine + Tetrahydrofolate + NAD+ <=> 5,10-Methylenetetrahydrofolate + Ammonia + CO2 + NADH + H+ (R01221, EC 1.4.1.27). Catalysed by glycine cleavage system P protein (glycine dehydrogenase) subunit 1: gcvPA; glycine cleavage system P protein (glycine dehydrogenase) subunit 2: gcvPB; dihydrolipoyl dehydrogenase: lpdA; glycine cleavage system T protein (aminomethyltransferase): gcvT; glycine cleavage system H protein: gcvH (M1B72_07705), gcvH (M1B72_19770).

## Further reactions
2-Oxoglutarate + Thiamin diphosphate => 3-Carboxy-1-hydroxypropyl-ThPP. 2-Oxoglutarate + Thiamin diphosphate <=> 3-Carboxy-1-hydroxypropyl-ThPP + CO2 (R00621, EC 1.2.4.2). Catalysed by 2-oxoglutarate dehydrogenase E1 component: M1B72_18150.
3-Carboxy-1-hydroxypropyl-ThPP + Enzyme N6-(lipoyl)lysine <=> [Dihydrolipoyllysine-residue succinyltransferase] S-succinyldihydrolipoyllysine + Thiamin diphosphate (R03316, EC 1.2.4.2). Catalysed by 2-oxoglutarate dehydrogenase E1 component: M1B72_18150.
[Dihydrolipoyllysine-residue succinyltransferase] S-glutaryldihydrolipoyllysine => Enzyme N6-(dihydrolipoyl)lysine + Glutaryl-CoA. Glutaryl-CoA + Enzyme N6-(dihydrolipoyl)lysine <=> CoA + [Dihydrolipoyllysine-residue succinyltransferase] S-glutaryldihydrolipoyllysine (R02571, EC 2.3.1.61). Catalysed by 2-oxoglutarate dehydrogenase E2 component (dihydrolipoamide succinyltransferase): odhB (M1B72_18145).
[Dihydrolipoyllysine-residue succinyltransferase] S-succinyldihydrolipoyllysine => Succinyl-CoA + Enzyme N6-(dihydrolipoyl)lysine. Succinyl-CoA + Enzyme N6-(dihydrolipoyl)lysine <=> CoA + [Dihydrolipoyllysine-residue succinyltransferase] S-succinyldihydrolipoyllysine (R02570, EC 2.3.1.61). Catalysed by 2-oxoglutarate dehydrogenase E2 component (dihydrolipoamide succinyltransferase): odhB.

## Modules complete in this genome
Glycine cleavage system (M00621)
Pyruvate oxidation, pyruvate => acetyl-CoA (M00307)
Lipoic acid biosynthesis, plants and bacteria, octanoyl-ACP => dihydrolipoyl-E2/H (M00881)
